# Riboflavin metabolism - Pectobacterium punjabense
KEGG pathway ppuj00740
Organism: Pectobacterium punjabense (Prokaryotes > Bacteria > Enterobacteria > Pectobacterium)
Derived from the reference map by orthology, which does not show that the pathway is active here.
Class: Metabolism > Metabolism of cofactors and vitamins

[Riboflavin biosynthesis, plants and bacteria, GTP => riboflavin/FMN/FAD (module M00125, complete in this genome)]
1) GTP => 2,5-Diamino-6-(5-phospho-D-ribosylamino)pyrimidin-4(3H)-one. GTP + 4 H2O <=> Formate + 2,5-Diamino-6-(5-phospho-D-ribosylamino)pyrimidin-4(3H)-one + 2 Orthophosphate (R00425, EC 3.5.4.25). Catalysed by GTP cyclohydrolase II: ribA (E2566_12290), E2566_16710.
2) 2,5-Diamino-6-(5-phospho-D-ribosylamino)pyrimidin-4(3H)-one => 5-Amino-6-(5'-phosphoribosylamino)uracil. 2,5-Diamino-6-(5-phospho-D-ribosylamino)pyrimidin-4(3H)-one + H2O <=> 5-Amino-6-(5'-phosphoribosylamino)uracil + Ammonia (R03459, EC 3.5.4.26). Catalysed by diaminohydroxyphosphoribosylaminopyrimidine deaminase / 5-amino-6-(5-phosphoribosylamino)uracil reductase: ribD (E2566_05805).
3) 5-Amino-6-(5'-phosphoribosylamino)uracil => 5-Amino-6-(5'-phospho-D-ribitylamino)uracil. 5-Amino-6-(5'-phospho-D-ribitylamino)uracil + NADP+ <=> 5-Amino-6-(5'-phosphoribosylamino)uracil + NADPH + H+ (R03458, EC 1.1.1.193). Catalysed by diaminohydroxyphosphoribosylaminopyrimidine deaminase / 5-amino-6-(5-phosphoribosylamino)uracil reductase: ribD.
4) 5-Amino-6-(5'-phospho-D-ribitylamino)uracil => 5-Amino-6-(1-D-ribitylamino)uracil. 5-Amino-6-(5'-phospho-D-ribitylamino)uracil + H2O <=> 5-Amino-6-(1-D-ribitylamino)uracil + Orthophosphate (R07280, EC 3.1.3.104). Catalysed by FMN hydrolase / 5-amino-6-(5-phospho-D-ribitylamino)uracil phosphatase: yigB (E2566_20215).
5) New starting compound: D-Ribulose 5-phosphate => L-3,4-Dihydroxybutan-2-one 4-phosphate. D-Ribulose 5-phosphate <=> L-3,4-Dihydroxybutan-2-one 4-phosphate + Formate (R07281, EC 4.1.99.12). Catalysed by 3,4-dihydroxy 2-butanone 4-phosphate synthase: ribB (E2566_04315).
6) 5-Amino-6-(1-D-ribitylamino)uracil + L-3,4-Dihydroxybutan-2-one 4-phosphate => 6,7-Dimethyl-8-(D-ribityl)lumazine. 5-Amino-6-(1-D-ribitylamino)uracil + L-3,4-Dihydroxybutan-2-one 4-phosphate <=> 6,7-Dimethyl-8-(D-ribityl)lumazine + 2 H2O + Orthophosphate (R04457, EC 2.5.1.78). Catalysed by 6,7-dimethyl-8-ribityllumazine synthase: ribE (E2566_05810).
7) 6,7-Dimethyl-8-(D-ribityl)lumazine => Riboflavin. 2 6,7-Dimethyl-8-(D-ribityl)lumazine <=> Riboflavin + 5-Amino-6-(1-D-ribitylamino)uracil (R00066, EC 2.5.1.9). Catalysed by riboflavin synthase: E2566_12390.
8) Riboflavin => FMN. ATP + Riboflavin <=> ADP + FMN (R00549, EC 2.7.1.26). Catalysed by riboflavin kinase / FMN adenylyltransferase: ribF (E2566_18475).
9) FMN => FAD. ATP + FMN <=> Diphosphate + FAD (R00161, EC 2.7.7.2). Catalysed by riboflavin kinase / FMN adenylyltransferase: ribF.

[Further reactions]
FMN => Riboflavin. FMN + H2O <=> Riboflavin + Orthophosphate (R00548, EC 3.1.3.102, 3.1.3.2). Catalysed by 4-phytase / acid phosphatase: E2566_20310; FMN hydrolase / 5-amino-6-(5-phospho-D-ribitylamino)uracil phosphatase: yigB.
Riboflavin => Reduced riboflavin. Reduced riboflavin + NADP+ <=> Riboflavin + NADPH + H+ (R05707, EC 1.5.1.41). Catalysed by NAD(P)H-flavin reductase: E2566_01100.
FMN => Reduced FMN. Reduced FMN + NAD+ <=> FMN + NADH + H+ (R05705, EC 1.5.1.39, 1.5.1.41). Catalysed by NAD(P)H-flavin reductase: E2566_01100; FMN reductase [NAD(P)H]: E2566_01980.
Dimethylallyl phosphate + Reduced FMN => Prenylated FMNH2. Dimethylallyl phosphate + Reduced FMN <=> Prenylated FMNH2 + Orthophosphate (R11225, EC 2.5.1.129). Catalysed by flavin prenyltransferase: E2566_14585.
FMN => Reduced FMN. Reduced FMN + NADP+ <=> FMN + NADPH + H+ (R05706, EC 1.5.1.39). Catalysed by FMN reductase [NAD(P)H]: E2566_01980.
Riboflavin => Reduced riboflavin. Reduced riboflavin + NAD+ <=> Riboflavin + NADH + H+ (R09750, EC 1.5.1.41). Catalysed by NAD(P)H-flavin reductase: E2566_01100.
Dimethylallyl diphosphate => Dimethylallyl phosphate. Dimethylallyl diphosphate + H2O <=> Dimethylallyl phosphate + Orthophosphate (R12896, EC 3.6.1.-). Catalysed by ADP-ribose diphosphatase: E2566_01870; phosphatase NudJ: E2566_10005.
Prenol => Dimethylallyl phosphate. Prenol + ATP <=> Dimethylallyl phosphate + ADP (R12897, EC 2.7.1.-). Catalysed by hydroxyethylthiazole kinase: thiM (E2566_15405).

[Modules complete in this genome]
Riboflavin biosynthesis, plants and bacteria, GTP => riboflavin/FMN/FAD (M00125)
